Lysine biosynthesis in Leptogranulimonas caecicola TOC12

Genome GCF_023168405.1 (Actinomycetota); 5 of 12 orthologous groups present.

- MetL1, Aspartate kinase (COG0527; EC 2.7.2.4): OR601_RS06070 (WP_265591359.1, 436 aa)
  L-aspartate + ATP = 4-phospho-L-aspartate + ADP
- Asd, Aspartate-semialdehyde dehydrogenase (COG0136; EC 1.2.1.11): OR601_RS06065 (WP_265591358.1, 339 aa)
  L-aspartate 4-semialdehyde + phosphate + NADP(+) = 4-phospho-L-aspartate + NADPH + H(+)
- DapA, 4-hydroxy-tetrahydrodipicolinate synthase (COG0329; EC 4.3.3.7): OR601_RS04280 (WP_265592332.1, 307 aa), OR601_RS06515 (WP_265591429.1, 294 aa)
  L-aspartate 4-semialdehyde + pyruvate = (2S,4S)-4-hydroxy-2,3,4,5-tetrahydrodipicolinate + H2O + H(+)
- AbgB, N-acetyldiaminopimelate deacetylase (COG1473; EC 3.5.1.47): OR601_RS04160 (WP_265592312.1, 445 aa)
  N-acetyl-(2S,6S)-2,6-diaminopimelate + H2O = (2S,6S)-2,6-diaminopimelate + acetate
- ARO8, 2-aminoadipate aminotransferase (COG1167; EC 2.6.1.39): OR601_RS07585 (WP_265591594.1, 423 aa), OR601_RS08045 (WP_265591655.1, 436 aa)
  L-2-aminoadipate + 2-oxoglutarate = 2-oxoadipate + L-glutamate
Not found in this genome: DapB (COG0289), DapD (COG2171), DapF (COG0253), LysA (COG0019), LysX (COG0189), Lys2b (COG3320), Saccharopine reductase (COG1748)
